Upstream protein: Nos2
Organism: Mus musculus (translated from human by orthology)
Modification: phosphorylation
Evidence: text mining, prediction, high-throughput screens or automatic expansion of pathway diagrams; not curated as such by hand; the effect may be indirect
Protein name: Nitric oxide synthase, inducible

Proteins and sites reported downstream:
1. Jak2: Tyr1007 [NCI-PID; PMID 10320373, 8943050]; Tyr1008 [NCI-PID; PMID 10320373, 8943050]
2. Nos3: Ser1176 [REACH; PMID 25038487]
3. Tyk2: Tyr1051 [NCI-PID; PMID 10320373, 8943050]; Tyr1052 [NCI-PID; PMID 10320373, 8943050]